Oxidoreductases: acting on diphenols and related substances as donors (EC 1.10) in the metabolic network rhea_NEUCR of Neurospora crassa (strain ATCC 24698 / 74-OR23-1A / CBS 708.71 / DSM 1257 / FGSC 987)

- laccase: 4 benzosemiquinone + 2 H2O <=> 4 hydroquinone + O2 [generic compartment 1]. Genes: lacc. EC 1.10.3.2
